One subsystem of EMBL GEMs Thioflavicoccus mobilis 8321, a genome-scale metabolic model of Thioflavicoccus mobilis 8321: 21 reactions and 21 genes.
The model file names no subsystems; reactions are grouped by the subsystem or pathway that their identifiers have in BiGG, VMH, KEGG or MetaCyc, so a group may be only a fragment of its pathway.

- ATP [cytosol] + H2O [cytosol] + Calcium [extracellular space] → ADP [cytosol] + Calcium [cytosol] + H+ [cytosol] + Phosphate [cytosol]. Calcium transport via ABC system (EC 3.6.3.8), encoded by WP_015279682.1.
- 2 H+ [cytosol] + 0.5 O2 [cytosol] + Ubiquinol-8 [cytosol] → H2O [cytosol] + Ubiquinone-8 [cytosol] + 2 H+ [extracellular space]. Cytochrome oxidase bd (ubiquinol-8: 2 protons), encoded by WP_015279374.1 and WP_015279375.1.
- 2 H+ [cytosol] + 0.5 O2 [cytosol] + Ubiquinol-8 [cytosol] → H2O [cytosol] + Ubiquinone-8 [cytosol] + 2 H+ [periplasm]. Cytochrome oxidase bd (ubiquinol-8: 2 protons) (periplasm), encoded by WP_015279374.1 and WP_015279375.1.
- Formate [cytosol] + 3 H+ [cytosol] + Ubiquinone-8 [cytosol] → CO2 [cytosol] + Ubiquinol-8 [cytosol] + 2 H+ [extracellular space]. Formate dehydrogenase (quinone-8: 2 protons) (EC 1.2.2.1), encoded by WP_015281141.1.
- Ubiquinone-8 [cytosol] + D-Glucose [periplasm] + H2O [periplasm] → Ubiquinol-8 [cytosol] + D-Gluconate [periplasm] + H+ [periplasm]. Glucose dehydrogenase (ubiquinone-8 as acceptor) (periplasm), encoded by WP_015280660.1.
- 2 H+ [cytosol] + H2 [cytosol] + Ubiquinone-8 [cytosol] → Ubiquinol-8 [cytosol] + 2 H+ [extracellular space]. Hydrogenase (ubiquinone-8: 2 protons), encoded by WP_015282041.1 and WP_015282042.1 and WP_015282043.1.
- 2 H+ [cytosol] + H2 [cytosol] + Ubiquinone-8 [cytosol] → Ubiquinol-8 [cytosol] + 2 H+ [periplasm]. Hydrogenase (ubiquinone-8: 2 protons) (periplasm), encoded by WP_015282041.1 and WP_015282042.1 and WP_015282043.1.
- H+ + NADPH + Ubiquinone-8 → NADP+ + Ubiquinol-8 in the cytosol. NADPH Quinone Reductase (Ubiquinone-8), encoded by WP_015280657.1.
- NAD+ + NADPH → NADH + NADP+ in the cytosol. NAD transhydrogenase (EC 1.6.1.3), encoded by WP_015280953.1 or (WP_015279259.1 and WP_015279260.1).
- H+ + NADPH + Ubiquinone → NADP+ + Ubiquinol in the cytosol. QRr, encoded by WP_015280657.1.
- Ubiquinone-8 + Succinate → Fumarate + Ubiquinol-8 in the cytosol. Succinate dehydrogenase (irreversible), encoded by WP_015279470.1 and WP_015279471.1 and WP_015279472.1 and WP_015279473.1.
- NADH [cytosol] + NADP+ [cytosol] + 2 H+ [extracellular space] → 2 H+ [cytosol] + NAD+ [cytosol] + NADPH [cytosol]. NAD(P) transhydrogenase (EC 1.6.1.1), encoded by WP_015279259.1 and WP_015279260.1.
- NADH [cytosol] + NADP+ [cytosol] + 2 H+ [periplasm] → 2 H+ [cytosol] + NAD+ [cytosol] + NADPH [cytosol]. NAD(P) transhydrogenase (periplasm) (EC 1.6.1.1), encoded by WP_015279259.1 and WP_015279260.1.
- H+ + NADPH + Oxidized thioredoxin → NADP+ + Reduced thioredoxin in the cytosol. Thioredoxin reductase (NADPH) (EC 1.8.1.9), encoded by WP_015281216.1 or WP_015281217.1 or WP_015281313.1 or (WP_015280975.1 and WP_015281313.1) or (WP_015281217.1 and WP_015281313.1).
- 2 H+ [cytosol] + Menaquinol 8 [cytosol] + 0.5 O2 [cytosol] → H2O [cytosol] + Menaquinone 8 [cytosol] + 2 H+ [periplasm]. Cytochrome oxidase bd (menaquinol-8: 2 protons) (periplasm), encoded by WP_015279374.1 and WP_015279375.1.
- 2 H+ [cytosol] + H2 [cytosol] + Menaquinone 8 [cytosol] → Menaquinol 8 [cytosol] + 2 H+ [periplasm]. Hydrogenase (menaquinone8: 2 protons) (periplasm), encoded by WP_015282041.1 and WP_015282042.1 and WP_015282043.1.
- H+ + Menaquinone 8 + NADH → Menaquinol 8 + NAD+ in the cytosol. NADH dehydrogenase (menaquinone-8 & 0 protons), encoded by WP_015280321.1.
- H+ + Menaquinone 8 + NADPH → Menaquinol 8 + NADP+ in the cytosol. NADPH Quinone Reductase (Menaquinone-8), encoded by WP_015280321.1.
- 2-Demethylmenaquinone 8 [cytosol] + 2 H+ [cytosol] + H2 [cytosol] → 2-Demethylmenaquinol 8 [cytosol] + 2 H+ [extracellular space]. Hydrogenase (Demethylmenaquinone-8: 2 protons) (EC 1.18.99.1), encoded by WP_015282041.1 and WP_015282042.1 and WP_015282043.1.
- 2-Demethylmenaquinol 8 [cytosol] + H+ [extracellular space] + Trimethylamine N-oxide [extracellular space] → 2-Demethylmenaquinone 8 [cytosol] + H2O [extracellular space] + Trimethylamine [extracellular space]. Trimethylamine N-oxide reductase (demethylmenaquinol 8), no gene assigned.
- 2-Demethylmenaquinone 8 [cytosol] + 2 H+ [cytosol] + H2 [cytosol] → 2-Demethylmenaquinol 8 [cytosol] + 2 H+ [periplasm]. Hydrogenase (Demethylmenaquinone-8: 2 protons) (periplasm) (EC 1.18.99.1), encoded by WP_015282041.1 and WP_015282042.1 and WP_015282043.1.

Genes: WP_015279682.1, WP_015279374.1, WP_015279375.1, WP_015281141.1, WP_015280660.1, WP_015282041.1, WP_015282042.1, WP_015282043.1, WP_015280321.1, WP_015280657.1, WP_015280953.1, WP_015279259.1, WP_015279260.1, WP_015279470.1, WP_015279471.1, WP_015279472.1, WP_015279473.1, WP_015281216.1, WP_015281217.1, WP_015281313.1, WP_015280975.1

Subsystem: Oxidative Phosphorylation